A KEGG organism pathway
Organism: Halomonas qinghailakensis (Prokaryotes > Bacteria > other Gammaproteobacteria > Halomonas)
Projected from a reference pathway through KEGG orthologs, so not all of it need apply to this organism.
Only part of this genome's gene assignments is listed here.

Genes:
  M0220_02565: NADP-dependent isocitrate dehydrogenase [K00031; EC 1.1.1.42]
  M0220_08780: hydroxymethylglutaryl-CoA lyase [K01640; EC 4.1.3.4]
  M0220_01700: AMP-binding protein [K01897; EC 6.2.1.3]
  nudC (M0220_16730): NAD+ diphosphatase [K03426; EC 3.6.1.22]
  sodC (M0220_04745): superoxide dismutase, Cu-Zn family [K04565; EC 1.15.1.1]

This pathway is Peroxisome - Halomonas qinghailakensis.
KEGG pathway hqn04146
Class: Cellular Processes > Transport and catabolism
